One subsystem of EMBL GEMs Ottowia thiooxydans DSM 14619, a genome-scale metabolic model of Ottowia thiooxydans DSM 14619: 22 reactions and 20 genes.
The model file names no subsystems; reactions are grouped by the subsystem or pathway that their identifiers have in BiGG, VMH, KEGG or MetaCyc, so a group may be only a fragment of its pathway.

- ATP + Coenzyme A + Trans 4 Hydroxycinnamate -> AMP + Diphosphate + P coumaroyl CoA C30H38N7O18P3S1 in the cytosol. 4-Coumarate:Coa Ligase (AMP-Forming) (EC 6.2.1.12), encoded by WP_028600984.1.
- H2O + P coumaroyl CoA C30H38N7O18P3S1 -> Acetyl-CoA + 4-Hydroxybenzaldehyde in the cytosol. Enoyl CoA hydratasealdolase, encoded by WP_051235865.1.
- 4-Hydroxybenzoate + H+ + Nicotinamide adenine dinucleotide phosphate - reduced + O2 -> H2O + Nicotinamide adenine dinucleotide phosphate + 3,4-Dihydroxybenzoate in the cytosol. 4 hydroxybenzoate NADPHoxygen oxidoreductase  3 hydroxylating (EC 1.14.13.33), encoded by WP_028605464.1.
- O2 + 3,4-Dihydroxybenzoate -> 2 H+ + Cis,cis-Butadiene-1,2,4-tricarboxylate in the cytosol. Protocatechuate 3 4 dioxygenase (EC 1.13.11.3), no gene assigned.
- H+ + Cis,cis-Butadiene-1,2,4-tricarboxylate -> 4-Carboxymuconolactone in the cytosol. MUCCY kt (EC 5.5.1.2), encoded by WP_028601049.1.
- H+ + 4-Carboxymuconolactone -> CO2 + 5-Oxo-4,5-dihydrofuran-2-acetate in the cytosol. 4CMLCL kt (EC 4.1.1.44), encoded by WP_028601227.1.
- Mucolactone <-> 5-Oxo-4,5-dihydrofuran-2-acetate in the cytosol. Mucolactone isomerase (EC 5.3.3.4), no gene assigned.
- H2O + 5-Oxo-4,5-dihydrofuran-2-acetate -> H+ + 3-Oxoadipate in the cytosol. 3-oxoadipate enol-lactone hydrolase (EC 3.1.1.24), encoded by WP_028601192.1 or WP_036596640.1.
- Succinyl-CoA + 3-Oxoadipate -> 3-Oxoadipyl-CoA + Succinate in the cytosol. 3-oxoadipate CoA-transferase (EC 2.8.3.6), encoded by (WP_028601231.1 and WP_028601232.1) or (WP_028601231.1 and WP_028605006.1).
- H+ + Nicotinamide adenine dinucleotide - reduced + O2 + Benzoate -> Nicotinamide adenine dinucleotide + Cis-1,2-Dihydroxycyclohexa-3,5-diene-1-carboxylate in the cytosol. Benzoate 1,2-dioxygenase (EC 1.14.12.10), encoded by (WP_028602344.1 and WP_028602347.1) or (WP_028601082.1 and WP_028602346.1 and WP_028602347.1) or (WP_028602344.1 and WP_028602346.1 and WP_028602347.1).
- Nicotinamide adenine dinucleotide + Cis-1,2-Dihydroxycyclohexa-3,5-diene-1-carboxylate -> CO2 + Nicotinamide adenine dinucleotide - reduced + Catechol in the cytosol. 1,2-dihydrodihydroxybenzoate dehydrogenase (EC 1.3.1.25), no gene assigned.
- O2 + Catechol -> 2 H+ + Cis,cis-Muconate in the cytosol. Catechol 1,2-dioxygenase; (EC 1.13.11.1), encoded by WP_036595432.1.
- H+ + Cis,cis-Muconate <-> Mucolactone in the cytosol. Muconate cycloisomerase (EC 5.5.1.1), encoded by WP_051236011.1.
- ATP + Coenzyme A + 3,4-Dihydroxy-trans-cinnamate -> AMP + Diphosphate + Caffeoyl-CoA in the cytosol. Feruloyl coenzyme A synthetase  AMP forming (EC 6.2.1.12), encoded by WP_028600984.1.
- H2O + Caffeoyl-CoA -> Acetyl-CoA + 3,4-dihydroxybenzaldehyde in the cytosol. Enoyl CoA hydratasealdolase, encoded by WP_051235865.1.
- H2O + Nicotinamide adenine dinucleotide + 3,4-dihydroxybenzaldehyde -> 2 H+ + Nicotinamide adenine dinucleotide - reduced + 3,4-Dihydroxybenzoate in the cytosol. VNDH 3, encoded by WP_028602029.1.
- Nicotinamide adenine dinucleotide + Coniferol -> H+ + Nicotinamide adenine dinucleotide - reduced + Coniferyl aldehyde in the cytosol. Coniferyl alcohol dehydrogenase, no gene assigned.
- H2O + Nicotinamide adenine dinucleotide + Coniferyl aldehyde -> 2 H+ + Nicotinamide adenine dinucleotide - reduced + Ferulate in the cytosol. Coniferyl aldehyde dehydrogenase (EC 1.2.1.68), encoded by WP_028601279.1.
- ATP + Coenzyme A + Ferulate -> AMP + Diphosphate + Feruloyl-CoA in the cytosol. Feruloyl coenzyme A synthetase  AMP forming (EC 6.2.1.34), encoded by WP_028600984.1.
- H2O + Feruloyl-CoA -> Acetyl-CoA + Vanillin in the cytosol. Enoyl coa hydratasealdolase (EC 4.1.2.41), encoded by WP_051235865.1.
- H2O + Nicotinamide adenine dinucleotide + Vanillin -> 2 H+ + Nicotinamide adenine dinucleotide - reduced + Vanillate in the cytosol. VanillinNAD oxidoreductase (EC 1.2.1.67), encoded by WP_028602029.1.
- H+ + Nicotinamide adenine dinucleotide - reduced + O2 + Vanillate -> Formaldehyde + H2O + Nicotinamide adenine dinucleotide + 3,4-Dihydroxybenzoate in the cytosol. Vanillateoxygen oxidoreductase  demethylating (EC 1.14.13.82), encoded by WP_028602472.1 and WP_028602935.1.

Genes: WP_028601231.1, WP_028601232.1, WP_028605006.1, WP_028600984.1, WP_028601227.1, WP_028605464.1, WP_028602344.1, WP_028602347.1, WP_028601082.1, WP_028602346.1, WP_051235865.1, WP_036595432.1, WP_028601279.1, WP_051236011.1, WP_028601049.1, WP_028601192.1, WP_036596640.1, WP_028602029.1, WP_028602472.1, WP_028602935.1

Subsystem: Aromatic Compounds Degradation, B Ketoadipate pathway